AGORA2 Parabacteroides merdae ERR1022364: Pentose phosphate pathway
Organism: Parabacteroides merdae ERR1022364
19 reactions and 22 genes.
Reactions are grouped by the subsystem they have in other AGORA2 strains.

1. Deoxyribokinase, EC 2.7.1.15
   ATP + 2-deoxy-D-ribose -> 2-deoxy-D-ribose 5-phosphate(2-) + ADP + H+  (cytoplasm)
   Genes: ERR1022364.contigs.RAST.CDS.2005 or ERR1022364.contigs.RAST.CDS.2783 or ERR1022364.contigs.RAST.CDS.3096
   Rhea 30874; KEGG R02750; MetaNetX MNXR97781

2. 2-Deoxy-D-ribose-5-phosphate acetaldehyde-lyase, EC 4.1.2.4
   2-deoxy-D-ribose 5-phosphate(2-) <-> Acetaldehyde + Glyceraldehyde 3-phosphate  (cytoplasm)
   Genes: ERR1022364.contigs.RAST.CDS.337
   MetaNetX MNXR50871

3. Transaldolase, EC 2.2.1.2
   Glyceraldehyde 3-phosphate + Sedoheptulose 7-phosphate <-> D-Erythrose 4-phosphate + D-Fructose 6-phosphate  (cytoplasm)
   Genes: ERR1022364.contigs.RAST.CDS.263
   KEGG R01827; MetaNetX MNXR104715

4. Sedoheptulose 1,7-bisphosphate D-glyceraldehyde-3-phosphate-lyase, EC 4.1.2.13
   Sedoheptulose 1,7-bisphosphate <-> Dihydroxyacetone phosphate + D-Erythrose 4-phosphate  (cytoplasm)
   Genes: ERR1022364.contigs.RAST.CDS.3695 or ERR1022364.contigs.RAST.CDS.1319 or ERR1022364.contigs.RAST.CDS.2417
   MetaNetX MNXR2186

5. Transketolase, EC 2.2.1.1
   D-Erythrose 4-phosphate + D-xylulose 5-phosphate(2-) <-> D-Fructose 6-phosphate + Glyceraldehyde 3-phosphate  (cytoplasm)
   Genes: ERR1022364.contigs.RAST.CDS.2775
   KEGG R01830; MetaNetX MNXR104869

6. Transketolase, EC 2.2.1.1
   alpha-D-Ribose 5-phosphate + D-xylulose 5-phosphate(2-) <-> Glyceraldehyde 3-phosphate + Sedoheptulose 7-phosphate  (cytoplasm)
   Genes: ERR1022364.contigs.RAST.CDS.2775
   MetaNetX MNXR104868

7. ATPSedoheptulose 7-phosphate 1-phosphotransferase, EC 2.7.1.11
   ATP + Sedoheptulose 7-phosphate -> ADP + H+ + Sedoheptulose 1,7-bisphosphate  (cytoplasm)
   Genes: ERR1022364.contigs.RAST.CDS.3407 or ERR1022364.contigs.RAST.CDS.2421 or ERR1022364.contigs.RAST.CDS.1460
   MetaNetX MNXR4174

8. 2-dehydro-3-deoxy-phosphogluconate aldolase, EC 4.1.2.14
   2-Dehydro-3-deoxy-D-gluconate 6-phosphate -> Glyceraldehyde 3-phosphate + Pyruvate  (cytoplasm)

9. D-Glucono-1,5-lactone lactonohydrolase, EC 3.1.1.17
   Gluconolactone + H2O <-> D-gluconate + H+  (cytoplasm)
   Genes: ERR1022364.contigs.RAST.CDS.745
   MetaNetX MNXR5689

10. beta-D-Glucose-6-phosphateNADP+ 1-oxoreductase, EC 1.1.1.49
   beta-D-glucose 6-phosphate + NADP+ <-> 6-phospho-D-glucono-1,5-lactone + H+ + NADPH  (cytoplasm)
   Genes: ERR1022364.contigs.RAST.CDS.2793
   MetaNetX MNXR2456

11. 6-Phosphogluconolactonase, EC 3.1.1.31
   6-phospho-D-glucono-1,5-lactone + H2O -> 6-Phospho-D-gluconate + H+  (cytoplasm)
   Genes: ERR1022364.contigs.RAST.CDS.2794 or ERR1022364.contigs.RAST.CDS.2396 or ERR1022364.contigs.RAST.CDS.3457
   Rhea 12559; KEGG R02035; MetaNetX MNXR102539

12. Phosphogluconate Dehydrogenase, EC 1.1.1.351, 1.1.1.44
   6-Phospho-D-gluconate + NADP+ -> CO2 + NADPH + D-ribulose 5-phosphate(2-)  (cytoplasm)
   Genes: ERR1022364.contigs.RAST.CDS.2792
   Rhea 10119; KEGG R01528; MetaNetX MNXR100389

13. Ribulose 5-Phosphate 3-Epimerase, EC 5.1.3.1
   D-ribulose 5-phosphate(2-) <-> D-xylulose 5-phosphate(2-)  (cytoplasm)
   Genes: ERR1022364.contigs.RAST.CDS.283
   KEGG R01529; MetaNetX MNXR104083

14. Ribose-5-Phosphate Isomerase, EC 5.3.1.6
   alpha-D-Ribose 5-phosphate <-> D-ribulose 5-phosphate(2-)  (cytoplasm)
   Genes: ERR1022364.contigs.RAST.CDS.2774
   MetaNetX MNXR104084

15. phosphogluconate dehydrogenase, NAD-dependent
   6-Phospho-D-gluconate + NAD+ -> CO2 + NADH + D-ribulose 5-phosphate(2-)  (cytoplasm)
   Genes: ERR1022364.contigs.RAST.CDS.2792
   MetaNetX MNXR22552

16. glucose 6-phosphate dehydrogenase
   D-Glucose 6-phosphate + NADP+ -> 6-phospho-D-glucono-1,5-lactone + H+ + NADPH  (cytoplasm)
   Genes: ERR1022364.contigs.RAST.CDS.2793

17. Ribokinase, EC 2.7.1.15
   ATP + D-ribose -> ADP + H+ + alpha-D-Ribose 5-phosphate  (cytoplasm)
   Genes: ERR1022364.contigs.RAST.CDS.2783 or ERR1022364.contigs.RAST.CDS.3096 or ERR1022364.contigs.RAST.CDS.2005
   MetaNetX MNXR103431

18. Phosphoribosylpyrophosphate Synthetase, EC 2.7.6.1
   ATP + alpha-D-Ribose 5-phosphate <-> AMP + H+ + 5-Phospho-alpha-D-ribose 1-diphosphate  (cytoplasm)
   Genes: ERR1022364.contigs.RAST.CDS.3367
   MetaNetX MNXR103215

19. Xylulokinase, EC 2.7.1.17
   ATP + D-xylulose -> ADP + H+ + D-xylulose 5-phosphate(2-)  (cytoplasm)
   Genes: ERR1022364.contigs.RAST.CDS.836
   KEGG R01639; MetaNetX MNXR105255

Genes: ERR1022364.contigs.RAST.CDS.2005, ERR1022364.contigs.RAST.CDS.2783, ERR1022364.contigs.RAST.CDS.3096, ERR1022364.contigs.RAST.CDS.337, ERR1022364.contigs.RAST.CDS.3695, ERR1022364.contigs.RAST.CDS.1319, ERR1022364.contigs.RAST.CDS.2417, ERR1022364.contigs.RAST.CDS.745, ERR1022364.contigs.RAST.CDS.2793, ERR1022364.contigs.RAST.CDS.2792, ERR1022364.contigs.RAST.CDS.3407, ERR1022364.contigs.RAST.CDS.2421, ERR1022364.contigs.RAST.CDS.1460, ERR1022364.contigs.RAST.CDS.2794, ERR1022364.contigs.RAST.CDS.2396, ERR1022364.contigs.RAST.CDS.3457, ERR1022364.contigs.RAST.CDS.3367, ERR1022364.contigs.RAST.CDS.283, ERR1022364.contigs.RAST.CDS.2774, ERR1022364.contigs.RAST.CDS.263, ERR1022364.contigs.RAST.CDS.2775, ERR1022364.contigs.RAST.CDS.836